Pathway: Cornified envelope formation - Geospiza fortis (medium ground-finch)
KEGG pathway gfr04382
Organism: Geospiza fortis (medium ground-finch) (Eukaryotes > Animals > Birds > Passeriformes)
The steps and any description are KEGG's general ones. This genome's genes are matched to them by orthology.
Class: Organismal Systems > Development and regeneration

[Interactions and regulation (reference wiring, genes placed by orthology)]
Ultra-long-chain omega-hydroxy fatty acid binds the complex of KRT6B group (KRT6B, KRT73, KRT1, KRT5, KRT8, KRT6A, 102032860 [KRT2], 102033026 [KRT2], 102033358 [KRT2], 102033526 [KRT2], 102044874 [KRT2], 102045040 [KRT2]) + DSG2/DSG4.

[Genes]
JUP (102033976): junction plakoglobin [K10056]
PKP1 (102035240): plakophilin 1 [K10387]
PKP2 (102034840): plakophilin 2 [K12642]
PKP3 (102034858): plakophilin 3 [K28841]
CLDN20 (102031661): claudin 20 [K06087]
CLDN10 (102032339): claudin 10 [K06087]
CLDN18 (102033285): claudin 18 [K06087]
102033620: claudin-4-like [K06087]
CLDN12 (102035780): claudin 12 [K06087]
CLDN2 (102036295): claudin 2 [K06087]
CLDN22 (102036343): claudin-22 [K06087]
CLDN4 (102036998): claudin-4 [K06087]
CLDN16 (102040195): claudin 16 [K06087]
CLDN19 (102040401): claudin 19 [K06087]
CLDN1 (102040485): claudin 1 [K06087]
102040574: claudin-16-like [K06087]
CLDN34 (102040961): claudin 34 [K06087]
CLDN15 (102042359): claudin 15 [K06087]
CLDN11 (102043287): claudin 11 [K06087]
CLDN14 (102043436): claudin 14 [K06087]
CLDN25 (102043703): claudin 25 [K06087]
OCLN (102033814): occludin [K06088]
TJP1 (102044956): tight junction protein 1 [K05701]
DSG2 (102041089): desmoglein 2 [K07597]
DSG4 (102040931): desmoglein 4 [K07599]
DSP (102038842): desmoplakin [K10381]
KRT6B (102031690): keratin, type II cytoskeletal 6B [K07605]
102032860: keratin, type II cytoskeletal cochleal-like [K07605]
102033026: keratin, type II cytoskeletal cochleal [K07605]
102033358: keratin, type II cytoskeletal 5-like [K07605]
102033526: keratin, type II cytoskeletal 6A-like [K07605]
KRT73 (102033699): keratin, type II cytoskeletal [K07605]
KRT1 (102033869): keratin, type II cytoskeletal 8 [K07605]
KRT5 (102034038): keratin, type II cytoskeletal 4 [K07605]
KRT8 (102034204): keratin, type II cytoskeletal 8 [K07605]
102044874: keratin, type II cytoskeletal 6A-like [K07605]
102045040: keratin, type II cytoskeletal 75-like [K07605]
KRT6A (102045436): keratin, type II cytoskeletal 6A [K07605]
KRT18 (102034373): keratin, type I cytoskeletal 18 [K07604]
102035547: keratin, type I cytoskeletal 14-like [K07604]
102037635: keratin, type I cytoskeletal 19-like [K07604]
102037799: keratin, type I cytoskeletal 19-like [K07604]
KRT19 (102037967): keratin, type I cytoskeletal 19 [K07604]
KRT15 (102038136): keratin, type I cytoskeletal 15 [K07604]
KRT23 (102038302): keratin, type I cytoskeletal 23 [K07604]
KRT12 (102038645): keratin, type I cytoskeletal 12 [K07604]
KRT20 (102038936): keratin, type I cytoskeletal 20 [K07604]
102039564: keratin, type I cytoskeletal 14 [K07604]
102039735: keratin, type I cytoskeletal 19-like [K07604]
102039904: keratin, type I cytoskeletal 15-like [K07604]
102040072: keratin, type I cytoskeletal 9-like [K07604]
KRT14 (102040239): keratin, type I cytoskeletal 14 [K07604]
106632071: keratin, type I cytoskeletal 14-like [K07604]
DST (102037168): dystonin [K10382]
COL17A1 (102035903): collagen type XVII alpha 1 chain [K07603]
ITGA6 (102042715): integrin subunit alpha 6 [K06485]
ITGB4 (102031672): integrin subunit beta 4 [K06525]
LAMA3 (102039057): laminin subunit alpha 3 [K06240]
LAMA5 (102040047): laminin subunit alpha-5 [K06240]
106631846: laminin subunit alpha-5-like [K06240]
LAMB3 (102045655): laminin subunit beta 3 [K06244]
LAMC2 (102044238): laminin subunit gamma 2 [K06246]
COL4A1 (102034561): collagen type IV alpha 1 chain [K06237]
COL4A6 (102041212): collagen type IV alpha 6 chain [K06237]
COL4A5 (102041386): collagen type IV alpha 5 chain [K06237]
COL4A2 (102044225): collagen type IV alpha 2 chain [K06237]
COL4A4 (102044746): collagen type IV alpha 4 chain [K06237]
COL4A3 (102044913): collagen type IV alpha 3 chain [K06237]
COL7A1 (102039301): collagen type VII alpha 1 chain [K16628]
EVPL (102045025): envoplakin [K10383]
PPL (102038747): periplakin [K10386]
KAZN (102031570): kazrin, periplakin interacting protein [K28344]
102033053: protein-glutamine gamma-glutamyltransferase 5-like [K05622; EC 2.3.2.13]
102043439: trichohyalin-like [K18626]
102040101: protein-glutamine gamma-glutamyltransferase E-like [K05620; EC 2.3.2.13]
S100A1 (102033909): S100 calcium binding protein A1 [K23758]
102034082: protein S100-A4-like [K23761]
102034253: protein S100-A4-like [K23761]
S100A7 (102036223): S100 calcium binding protein A7 [K21126]
102036063: protein S100-A9-like [K21128]
102036394: protein MRP-126-like [K21128]
S100A10 (102033407): S100 calcium binding protein A10 [K17274]
S100A11 (102043270): S100 calcium binding protein A11 [K23765]
S100A14 (102035895): protein S100-A14 [K23767]
ELOVL1 (102033945): ELOVL fatty acid elongase 1 [K10247; EC 2.3.1.199]
102040968: elongation of very long chain fatty acids protein 4-like [K10249; EC 2.3.1.199]
ELOVL4 (102044122): ELOVL fatty acid elongase 4 [K10249; EC 2.3.1.199]
102031757: docosahexaenoic acid omega-hydroxylase CYP4F3-like [K17731; EC 1.14.14.177]
SLC27A4 (102033046): solute carrier family 27 member 4 [K08745; EC 6.2.1.-]
SPTLC3 (102043866): serine palmitoyltransferase long chain base subunit 3 [K00654; EC 2.3.1.50]
SPTLC2 (102044004): serine palmitoyltransferase long chain base subunit 2 [K00654; EC 2.3.1.50]
SPTLC1 (102045072): serine palmitoyltransferase long chain base subunit 1 [K00654; EC 2.3.1.50]
KDSR (102040457): 3-ketodihydrosphingosine reductase [K04708; EC 1.1.1.102]
CERS3 (102036650): ceramide synthase 3 [K24622; EC 2.3.1.297, 2.3.1.298]
102032738: patatin-like phospholipase domain-containing protein 1 [K16813; EC 2.3.1.296]
PNPLA1 (102041930): patatin like phospholipase domain containing 1 [K16813; EC 2.3.1.296]
ABHD5 (102039535): abhydrolase domain containing 5 [K13699; EC 2.3.1.51]
UGCG (102042412): UDP-glucose ceramide glucosyltransferase [K00720; EC 2.4.1.80]
ABCA12 (102039838): ATP binding cassette subfamily A member 12 [K05646]
TMEM79 (102031973): transmembrane protein 79 [K28333]
ALOXE3 (102043765): hydroperoxide isomerase ALOXE3 [K18684; EC 4.2.1.152, 5.4.4.7]
102037852: glucosylceramidase-like [K01201; EC 3.2.1.45]
102041766: glucosylceramidase-like [K01201; EC 3.2.1.45]
102041935: glucosylceramidase-like [K01201; EC 3.2.1.45]
GBA2 (102045157): glucosylceramidase beta 2 [K17108; EC 3.2.1.45]
PPP2CA (102036925): protein phosphatase 2 catalytic subunit alpha [K04382; EC 3.1.3.16]
PPP2CB (102042538): protein phosphatase 2 catalytic subunit beta [K04382; EC 3.1.3.16]
PPP2R2C (102032631): protein phosphatase 2 regulatory subunit Bgamma [K04354]
PPP2R2D (102036955): protein phosphatase 2 regulatory subunit Bdelta [K04354]
PPP2R2B (102037872): protein phosphatase 2 regulatory subunit Bbeta [K04354]
PPP2R2A (102043663): protein phosphatase 2 regulatory subunit Balpha [K04354]
PPP2R3B (102034729): protein phosphatase 2 regulatory subunit B''beta [K11583]
PPP2R3A (102039942): protein phosphatase 2 regulatory subunit B''alpha [K11583]
PPP2R3C (102042276): protein phosphatase 2 regulatory subunit B''gamma [K11583]
PPP2R5C (102031820): protein phosphatase 2 regulatory subunit B'gamma [K11584]
PPP2R5D (102035456): protein phosphatase 2 regulatory subunit B'delta [K11584]
PPP2R5E (102039573): protein phosphatase 2 regulatory subunit B'epsilon [K11584]
PPP2R5A (102041034): protein phosphatase 2 regulatory subunit B'alpha [K11584]
FURIN (102041810): furin, paired basic amino acid cleaving enzyme [K01349; EC 3.4.21.75]
PCSK6 (102037613): proprotein convertase subtilisin/kexin type 6 [K08672; EC 3.4.21.-]
ST14 (102045487): suppression of tumorigenicity 14 [K08670; EC 3.4.21.109]
PADI2 (102037505): peptidyl arginine deiminase 2 [K01481; EC 3.5.3.15]
PADI1 (102037845): protein-arginine deiminase type-4 [K01481; EC 3.5.3.15]
CAPN11 (102035321): calpain 11 [K01367; EC 3.4.22.52]
CAPN1 (102043510): calpain 1 [K01367; EC 3.4.22.52]
BLMH (102042474): bleomycin hydrolase [K01372; EC 3.4.22.40]
HAL (102037821): histidine ammonia-lyase [K01745; EC 4.3.1.3]
